Organism: Chitinimonas arctica. Proteins placed by automatic annotation (unreviewed entries).

Member: thymidylate synthase (EC 2.1.1.45). Genes: thyA (FNU76_18020, A0A516SIV4)
  dUMP + (6R)-5,10-methylene-5,6,7,8-tetrahydrofolate = 7,8-dihydrofolate + dTMP [RHEA:12104]

Pathway: dTTP biosynthesis (pyrimidine metabolism) in Chitinimonas arctica.
